Phosphatidylcholine biosynthesis in Talaromyces islandicus

Class: Phospholipid metabolism. Proteins placed by automatic annotation (unreviewed entries).

Member: phosphatidylethanolamine N-methyltransferase (EC 2.1.1.17). Genes: PISL3812_01098 (A0A0U1LLQ1)
  a 1,2-diacyl-sn-glycero-3-phosphoethanolamine + S-adenosyl-L-methionine = a 1,2-diacyl-sn-glycero-3-phospho-N-methylethanolamine + S-adenosyl-L-homocysteine + H(+) [RHEA:11164]
Member: phosphatidyl-N-methylethanolamine N-methyltransferase (EC 2.1.1.71). Genes: PISL3812_02660 (A0A0U1LQJ1)
  a 1,2-diacyl-sn-glycero-3-phospho-N-methylethanolamine + S-adenosyl-L-methionine = a 1,2-diacyl-sn-glycero-3-phospho-N,N-dimethylethanolamine + S-adenosyl-L-homocysteine + H(+) [RHEA:32735]
  a 1,2-diacyl-sn-glycero-3-phospho-N,N-dimethylethanolamine + S-adenosyl-L-methionine = a 1,2-diacyl-sn-glycero-3-phosphocholine + S-adenosyl-L-homocysteine + H(+) [RHEA:32739]
